# RNA biosynthesis > RNA polymerase II-dependent transcription > transcription co-activation > MEDIATOR complex > middle module > component MED31

Organism: Zoysia japonica ssp. nagirizaki
Source: MapMan bin assignment (PLAZA 5.0)

Genes assigned to this bin (1):
- Zjn_sc00059.1.g00480.1.am.mk

Identifier: 15.3.4.4.2.6
Parent bin: RNA biosynthesis > RNA polymerase II-dependent transcription > transcription co-activation > MEDIATOR complex > middle module
